Transport, periplasmatic in Oxalobacter formigenes OXCC13
Subsystem of AGORA2 Oxalobacter formigenes OXCC13, a genome-scale metabolic model of Oxalobacter formigenes OXCC13, version 2.01. It holds 151 reactions.
Reactions are grouped by the subsystem they have in other AGORA2 strains.

1. 5-Fluorouracil diffusion extracellular to periplasm
   5-Fluorouracil [extracellular] <-> 5-Fluorouracil [periplasm]

2. 5-Fluorouracil transport via Faciliated Diffusion, periplasmatic
   5-Fluorouracil [periplasm] <-> 5-Fluorouracil [cytoplasm]

3. 7-Aminoclonazepam diffusion extracellular to periplasm
   7-Aminoclonazepam [extracellular] <-> 7-Aminoclonazepam [periplasm]

4. 7-Aminoclonazepam transport, reversible, hypothetical reaction, periplasmatic
   7-Aminoclonazepam [periplasm] <-> 7-Aminoclonazepam [cytoplasm]

5. acetate diffusion extracellular to periplasm
   Acetate [extracellular] <-> Acetate [periplasm]

6. acetate transporter, periplasmatic
   Acetate [periplasm] <-> Acetate [cytoplasm]

7. Adenosylcobalamin diffusion extracellular to periplasm
   Adenosylcobalamin [extracellular] <-> Adenosylcobalamin [periplasm]

8. Adenosylcobalamin transport via ABC system, periplasmatic
   Adenosylcobalamin [periplasm] + ATP [cytoplasm] + Water [cytoplasm] -> Adenosylcobalamin [cytoplasm] + ADP [cytoplasm] + proton [cytoplasm] + hydrogenphosphate [cytoplasm]

9. L-alanyl-L-aspartate diffusion extracellular to periplasm
   L-alanyl-L-aspartate [extracellular] <-> L-alanyl-L-aspartate [periplasm]

10. L-alanyl-L-aspartate transport via ABC system, periplasmatic
   L-alanyl-L-aspartate [periplasm] + ATP [cytoplasm] + Water [cytoplasm] -> ADP [cytoplasm] + L-alanyl-L-aspartate [cytoplasm] + proton [cytoplasm] + hydrogenphosphate [cytoplasm]

11. L-alanyl-L-glutamine diffusion extracellular to periplasm
   L-alanyl-L-glutamine [extracellular] <-> L-alanyl-L-glutamine [periplasm]

12. L-alanyl-L-glutamine transport via ABC system, periplasmatic
   L-alanyl-L-glutamine [periplasm] + ATP [cytoplasm] + Water [cytoplasm] -> ADP [cytoplasm] + L-alanyl-L-glutamine [cytoplasm] + proton [cytoplasm] + hydrogenphosphate [cytoplasm]

13. L-alanyl-L-glutamate diffusion extracellular to periplasm
   L-alanyl-L-glutamate [extracellular] <-> L-alanyl-L-glutamate [periplasm]

14. L-alanyl-L-glutamate transport via ABC system, periplasmatic
   L-alanyl-L-glutamate [periplasm] + ATP [cytoplasm] + Water [cytoplasm] -> ADP [cytoplasm] + L-alanyl-L-glutamate [cytoplasm] + proton [cytoplasm] + hydrogenphosphate [cytoplasm]

15. L-alanylglycine diffusion extracellular to periplasm
   L-alanylglycine [extracellular] <-> L-alanylglycine [periplasm]

16. L-alanylglycine transport via ABC system, periplasmatic
   L-alanylglycine [periplasm] + ATP [cytoplasm] + Water [cytoplasm] -> ADP [cytoplasm] + L-alanylglycine [cytoplasm] + proton [cytoplasm] + hydrogenphosphate [cytoplasm]

17. L-alanyl-L-histidine diffusion extracellular to periplasm
   L-alanyl-L-histidine [extracellular] <-> L-alanyl-L-histidine [periplasm]

18. L-alanyl-L-histidine transport via ABC system, periplasmatic
   L-alanyl-L-histidine [periplasm] + ATP [cytoplasm] + Water [cytoplasm] -> ADP [cytoplasm] + L-alanyl-L-histidine [cytoplasm] + proton [cytoplasm] + hydrogenphosphate [cytoplasm]

19. L-alanyl-L-leucine diffusion extracellular to periplasm
   L-alanyl-L-leucine [extracellular] <-> L-alanyl-L-leucine [periplasm]

20. L-alanyl-L-leucine transport via ABC system, periplasmatic
   L-alanyl-L-leucine [periplasm] + ATP [cytoplasm] + Water [cytoplasm] -> ADP [cytoplasm] + L-alanyl-L-leucine [cytoplasm] + proton [cytoplasm] + hydrogenphosphate [cytoplasm]

21. L-alanyl-L-threonine diffusion extracellular to periplasm
   L-alanyl-L-threonine [extracellular] <-> L-alanyl-L-threonine [periplasm]

22. L-alanyl-L-threonine transport via ABC system, periplasmatic
   L-alanyl-L-threonine [periplasm] + ATP [cytoplasm] + Water [cytoplasm] -> ADP [cytoplasm] + L-alanyl-L-threonine [cytoplasm] + proton [cytoplasm] + hydrogenphosphate [cytoplasm]

23. D-alanine diffusion extracellular to periplasm
   D-alanine [extracellular] <-> D-alanine [periplasm]

24. D-Alanine Transport via Proton Symport, periplasmatic
   D-alanine [periplasm] + proton [periplasm] <-> D-alanine [cytoplasm] + proton [cytoplasm]

25. L-alanine diffusion extracellular to periplasm
   L-alanine [extracellular] <-> L-alanine [periplasm]

26. Transport of Alanine via Pat4, periplasmatic
   L-alanine [periplasm] <-> L-alanine [cytoplasm]

27. 7-Amino Nitrozepam diffusion extracellular to periplasm
   7-Amino Nitrozepam [extracellular] <-> 7-Amino Nitrozepam [periplasm]

28. 7-Amino Nitrozepam transport, reversible, hypothetical reaction, periplasmatic
   7-Amino Nitrozepam [periplasm] <-> 7-Amino Nitrozepam [cytoplasm]

29. L-arginine diffusion extracellular to periplasm
   L-arginine [extracellular] <-> L-arginine [periplasm]

30. Y+Lat2 Utilized Transport, periplasmatic
   L-arginine [periplasm] + Ornithine [cytoplasm] <-> L-arginine [cytoplasm] + Ornithine [periplasm]

31. Ornithine diffusion extracellular to periplasm
   Ornithine [extracellular] <-> Ornithine [periplasm]

32. L-asparagine diffusion extracellular to periplasm
   L-asparagine [extracellular] <-> L-asparagine [periplasm]

33. L-asparagine reversible transport via proton symport, periplasmatic
   L-asparagine [periplasm] + proton [periplasm] <-> L-asparagine [cytoplasm] + proton [cytoplasm]

34. calcium(2+) diffusion extracellular to periplasm, EC 3.6.3.8
   calcium(2+) [extracellular] <-> calcium(2+) [periplasm]

35. calcium transport via ABC system, periplasmatic, EC 3.6.3, 3.6.3.8
   ATP [cytoplasm] + calcium(2+) [periplasm] + Water [cytoplasm] -> ADP [cytoplasm] + calcium(2+) [cytoplasm] + proton [cytoplasm] + hydrogenphosphate [cytoplasm]

36. Cob(I)alamin diffusion extracellular to periplasm
   Cob(I)alamin [extracellular] <-> Cob(I)alamin [periplasm]

37. Cob(1)alamin transport via ABC system, periplasmatic, EC 3.6.3.33
   ATP [cytoplasm] + Cob(I)alamin [periplasm] + Water [cytoplasm] -> ADP [cytoplasm] + Cob(I)alamin [cytoplasm] + proton [cytoplasm] + hydrogenphosphate [cytoplasm]

38. Cob(II)alamin diffusion extracellular to periplasm
   Cob(II)alamin [extracellular] <-> Cob(II)alamin [periplasm]

39. Cob(II)alamin transport via ABC system, periplasmatic
   ATP [cytoplasm] + Cob(II)alamin [periplasm] + Water [cytoplasm] -> ADP [cytoplasm] + Cob(II)alamin [cytoplasm] + proton [cytoplasm] + hydrogenphosphate [cytoplasm]

40. cadmium transport out via ABC system, periplasmatic
   ATP [cytoplasm] + Cadmium [cytoplasm] + Water [cytoplasm] -> ADP [cytoplasm] + Cadmium [periplasm] + proton [cytoplasm] + hydrogenphosphate [cytoplasm]

41. Cadmium diffusion extracellular to periplasm
   Cadmium [extracellular] <-> Cadmium [periplasm]

42. L-cysteinylglycine diffusion extracellular to periplasm
   L-cysteinylglycine [extracellular] <-> L-cysteinylglycine [periplasm]

43. L-cysteinylglycine transport via ABC system, periplasmatic
   ATP [cytoplasm] + L-cysteinylglycine [periplasm] + Water [cytoplasm] -> ADP [cytoplasm] + L-cysteinylglycine [cytoplasm] + proton [cytoplasm] + hydrogenphosphate [cytoplasm]

44. Chloramphenicol diffusion extracellular to periplasm
   Chloramphenicol [extracellular] <-> Chloramphenicol [periplasm]

45. Chloramphenicol transport, reversible, hypothetical reaction, periplasmatic
   Chloramphenicol [periplasm] <-> Chloramphenicol [cytoplasm]

46. Chloride diffusion extracellular to periplasm
   Chloride [extracellular] <-> Chloride [periplasm]

47. Major Facilitator(MFS) TCDB:2.A.1.14.6, periplasmatic
   Chloride [periplasm] <-> Chloride [cytoplasm]

48. carbon dioxide diffusion extracellular to periplasm
   Carbon dioxide [extracellular] <-> Carbon dioxide [periplasm]

49. CO2 Transporter via Diffusion, periplasmatic
   Carbon dioxide [periplasm] <-> Carbon dioxide [cytoplasm]

50. Co2+ diffusion extracellular to periplasm
   Co2+ [extracellular] <-> Co2+ [periplasm]

51. cobalt transport in/out via permease (no H+), periplasmatic
   Co2+ [cytoplasm] <-> Co2+ [periplasm]

52. chromate transport out via proton antiport, periplasmatic
   chromate [cytoplasm] + proton [periplasm] <-> chromate [periplasm] + proton [cytoplasm]

53. chromate diffusion extracellular to periplasm
   chromate [extracellular] <-> chromate [periplasm]

54. Cu2+ diffusion extracellular to periplasm
   Cu2+ [extracellular] <-> Cu2+ [periplasm]

55. Copper transport via ABC system, periplasmatic
   ATP [cytoplasm] + Cu2+ [periplasm] + Water [cytoplasm] -> ADP [cytoplasm] + Cu2+ [cytoplasm] + proton [cytoplasm] + hydrogenphosphate [cytoplasm]

56. Copper export via ATPase, periplasmatic
   ATP [cytoplasm] + Cu2+ [cytoplasm] + Water [cytoplasm] -> ADP [cytoplasm] + Cu2+ [periplasm] + proton [cytoplasm] + hydrogenphosphate [cytoplasm]

57. Clonazepam diffusion extracellular to periplasm
   Clonazepam [extracellular] <-> Clonazepam [periplasm]

58. Clonazepam transport, reversible, hypothetical reaction, periplasmatic
   Clonazepam [periplasm] <-> Clonazepam [cytoplasm]

59. 5,6-Dihydro-5-fluorouracil diffusion extracellular to periplasm
   5,6-Dihydro-5-fluorouracil [extracellular] <-> 5,6-Dihydro-5-fluorouracil [periplasm]

60. 5,6-Dihydro 5-Fluoro Uracil Transport via Faciliated Diffusion, periplasmatic
   5,6-Dihydro-5-fluorouracil [periplasm] <-> 5,6-Dihydro-5-fluorouracil [cytoplasm]

61. Fe2+ diffusion extracellular to periplasm
   Fe2+ [extracellular] <-> Fe2+ [periplasm]

62. iron (II) transport via ABC system, periplasmatic
   ATP [cytoplasm] + Fe2+ [periplasm] + Water [cytoplasm] -> ADP [cytoplasm] + Fe2+ [cytoplasm] + proton [cytoplasm] + hydrogenphosphate [cytoplasm]

63. Fe3+ diffusion extracellular to periplasm
   Fe3+ [extracellular] <-> Fe3+ [periplasm]

64. iron (III) transport via ABC system, periplasmatic, EC 3.6.3.30
   ATP [cytoplasm] + Fe3+ [periplasm] + Water [cytoplasm] -> ADP [cytoplasm] + Fe3+ [cytoplasm] + proton [cytoplasm] + hydrogenphosphate [cytoplasm]

65. Formate diffusion extracellular to periplasm
   Formate [extracellular] <-> Formate [periplasm]

66. formate transport in via proton symport, periplasmatic
   Formate [periplasm] + proton [periplasm] <-> Formate [cytoplasm] + proton [cytoplasm]

67. Glycyl-L-asparagine diffusion extracellular to periplasm
   Glycyl-L-asparagine [extracellular] <-> Glycyl-L-asparagine [periplasm]

68. Glycyl-L-asparagine transport via ABC system, periplasmatic
   ATP [cytoplasm] + Glycyl-L-asparagine [periplasm] + Water [cytoplasm] -> ADP [cytoplasm] + Glycyl-L-asparagine [cytoplasm] + proton [cytoplasm] + hydrogenphosphate [cytoplasm]

69. Glycyl-L-aspartate diffusion extracellular to periplasm
   Glycyl-L-aspartate [extracellular] <-> Glycyl-L-aspartate [periplasm]

70. Glycyl-L-aspartate transport via ABC system, periplasmatic
   ATP [cytoplasm] + Glycyl-L-aspartate [periplasm] + Water [cytoplasm] -> ADP [cytoplasm] + Glycyl-L-aspartate [cytoplasm] + proton [cytoplasm] + hydrogenphosphate [cytoplasm]

71. Gly-Cys diffusion extracellular to periplasm
   Gly-Cys [extracellular] <-> Gly-Cys [periplasm]

72. Gly-Cys ABC transporter, periplasmatic
   ATP [cytoplasm] + Gly-Cys [periplasm] + Water [cytoplasm] -> ADP [cytoplasm] + Gly-Cys [cytoplasm] + proton [cytoplasm] + hydrogenphosphate [cytoplasm]

73. Glycyl-L-glutamine diffusion extracellular to periplasm
   Glycyl-L-glutamine [extracellular] <-> Glycyl-L-glutamine [periplasm]

74. Glycyl-L-glutamine transport via ABC system, periplasmatic
   ATP [cytoplasm] + Glycyl-L-glutamine [periplasm] + Water [cytoplasm] -> ADP [cytoplasm] + Glycyl-L-glutamine [cytoplasm] + proton [cytoplasm] + hydrogenphosphate [cytoplasm]

75. Glycyl-L-glutamate diffusion extracellular to periplasm
   Glycyl-L-glutamate [extracellular] <-> Glycyl-L-glutamate [periplasm]

76. Glycyl-L-glutamate transport via ABC system, periplasmatic
   ATP [cytoplasm] + Glycyl-L-glutamate [periplasm] + Water [cytoplasm] -> ADP [cytoplasm] + Glycyl-L-glutamate [cytoplasm] + proton [cytoplasm] + hydrogenphosphate [cytoplasm]

77. Glycylleucine diffusion extracellular to periplasm
   Glycylleucine [extracellular] <-> Glycylleucine [periplasm]

78. Transport of Glycylleucine by the Apical Pept1 Amino Acid Transporters, periplasmatic
   Glycylleucine [periplasm] + proton [periplasm] -> Glycylleucine [cytoplasm] + proton [cytoplasm]

79. Glycyl-L-methionine diffusion extracellular to periplasm
   Glycyl-L-methionine [extracellular] <-> Glycyl-L-methionine [periplasm]

80. Glycyl-L-methionine transport via ABC system, periplasmatic
   ATP [cytoplasm] + Glycyl-L-methionine [periplasm] + Water [cytoplasm] -> ADP [cytoplasm] + Glycyl-L-methionine [cytoplasm] + proton [cytoplasm] + hydrogenphosphate [cytoplasm]

81. Glycylphenylalanine diffusion extracellular to periplasm
   Glycylphenylalanine [extracellular] <-> Glycylphenylalanine [periplasm]

82. Glycyl-L-phenylalanine transport via ABC system, periplasmatic
   ATP [cytoplasm] + Glycylphenylalanine [periplasm] + Water [cytoplasm] -> ADP [cytoplasm] + Glycylphenylalanine [cytoplasm] + proton [cytoplasm] + hydrogenphosphate [cytoplasm]

83. Glycylproline diffusion extracellular to periplasm
   Glycylproline [extracellular] <-> Glycylproline [periplasm]

84. Glycyl-L-proline transport via ABC system, periplasmatic
   ATP [cytoplasm] + Glycylproline [periplasm] + Water [cytoplasm] -> ADP [cytoplasm] + Glycylproline [cytoplasm] + proton [cytoplasm] + hydrogenphosphate [cytoplasm]

85. Glycyl-L-tyrosine diffusion extracellular to periplasm
   Glycyl-L-tyrosine [extracellular] <-> Glycyl-L-tyrosine [periplasm]

86. Glycyl-L-tyrosine transport via ABC system, periplasmatic
   ATP [cytoplasm] + Glycyl-L-tyrosine [periplasm] + Water [cytoplasm] -> ADP [cytoplasm] + Glycyl-L-tyrosine [cytoplasm] + proton [cytoplasm] + hydrogenphosphate [cytoplasm]

87. Glycine diffusion extracellular to periplasm
   Glycine [extracellular] <-> Glycine [periplasm]

88. Glycine Reversible Transport via Proton Symport, periplasmatic
   Glycine [periplasm] + proton [periplasm] <-> Glycine [cytoplasm] + proton [cytoplasm]

89. Water diffusion extracellular to periplasm
   Water [extracellular] <-> Water [periplasm]

90. H2O Transport via Diffusion, periplasmatic
   Water [periplasm] <-> Water [cytoplasm]

91. Mercury (Hg+2) ABC transporter, periplasmatic
   ATP [cytoplasm] + Water [cytoplasm] + Hg2+ [cytoplasm] -> ADP [cytoplasm] + proton [cytoplasm] + Hg2+ [periplasm] + hydrogenphosphate [cytoplasm]

92. Hg2+ diffusion extracellular to periplasm
   Hg2+ [extracellular] <-> Hg2+ [periplasm]

93. proton diffusion extracellular to periplasm
   proton [extracellular] <-> proton [periplasm]

94. Indole diffusion extracellular to periplasm
   Indole [extracellular] <-> Indole [periplasm]

95. Indole transport via proton symport, reversible, periplasmatic
   proton [periplasm] + Indole [periplasm] <-> proton [cytoplasm] + Indole [cytoplasm]

96. potassium diffusion extracellular to periplasm
   potassium [extracellular] <-> potassium [periplasm]

97. potassium transport via uniport reversible (facilitated diffusion), periplasmatic
   potassium [periplasm] <-> potassium [cytoplasm]

98. methanol diffusion extracellular to periplasm
   methanol [extracellular] <-> methanol [periplasm]

99. Methanol Diffusion, periplasmatic
   methanol [periplasm] <-> methanol [cytoplasm]

100. L-methionyl-L-alanine diffusion extracellular to periplasm
   L-methionyl-L-alanine [extracellular] <-> L-methionyl-L-alanine [periplasm]

101. L-methionyl-L-alanine transport via ABC system, periplasmatic
   ATP [cytoplasm] + Water [cytoplasm] + L-methionyl-L-alanine [periplasm] -> ADP [cytoplasm] + proton [cytoplasm] + L-methionyl-L-alanine [cytoplasm] + hydrogenphosphate [cytoplasm]

102. L-methionine diffusion extracellular to periplasm
   L-methionine [extracellular] <-> L-methionine [periplasm]

103. L-methionine transport via ABC system, periplasmatic
   ATP [cytoplasm] + Water [cytoplasm] + L-methionine [periplasm] -> ADP [cytoplasm] + proton [cytoplasm] + L-methionine [cytoplasm] + hydrogenphosphate [cytoplasm]

104. magnesium diffusion extracellular to periplasm
   magnesium [extracellular] <-> magnesium [periplasm]

105. magnesium transport via ABC system, periplasmatic
   ATP [cytoplasm] + Water [cytoplasm] + magnesium [periplasm] -> ADP [cytoplasm] + proton [cytoplasm] + magnesium [cytoplasm] + hydrogenphosphate [cytoplasm]

106. magnesium transport in/out via permease (no H+), periplasmatic
   magnesium [cytoplasm] <-> magnesium [periplasm]

107. Mn2+ diffusion extracellular to periplasm
   Mn2+ [extracellular] <-> Mn2+ [periplasm]

108. manganese transport via ABC system, periplasmatic
   ATP [cytoplasm] + Water [cytoplasm] + Mn2+ [periplasm] -> ADP [cytoplasm] + proton [cytoplasm] + Mn2+ [cytoplasm] + hydrogenphosphate [cytoplasm]

109. Sodium diffusion extracellular to periplasm
   Sodium [extracellular] <-> Sodium [periplasm]

110. Nicotinic acid transport by proton symport reversible, periplasmatic
   proton [cytoplasm] + Nicotinate [cytoplasm] <-> proton [periplasm] + Nicotinate [periplasm]

111. Nicotinate diffusion extracellular to periplasm
   Nicotinate [extracellular] <-> Nicotinate [periplasm]

112. Nitrosochloramphenicol diffusion extracellular to periplasm
   Nitrosochloramphenicol [extracellular] <-> Nitrosochloramphenicol [periplasm]

113. Nitrosochloramphenicol transport, reversible, hypothetical reaction, periplasmatic
   Nitrosochloramphenicol [periplasm] <-> Nitrosochloramphenicol [cytoplasm]

114. Transport of Ammonium ion, periplasmatic
   Ammonium [periplasm] <-> Ammonium [cytoplasm]

115. Ammonium diffusion extracellular to periplasm
   Ammonium [extracellular] <-> Ammonium [periplasm]

116. Nitrate diffusion extracellular to periplasm
   Nitrate [extracellular] <-> Nitrate [periplasm]

117. Nitrazepam, Benzalin, Neozepam diffusion extracellular to periplasm
   Nitrazepam, Benzalin, Neozepam [extracellular] <-> Nitrazepam, Benzalin, Neozepam [periplasm]

118. Nitrazepam transport, reversible, hypothetical reaction, periplasmatic
   Nitrazepam, Benzalin, Neozepam [periplasm] <-> Nitrazepam, Benzalin, Neozepam [cytoplasm]

119. O2 diffusion extracellular to periplasm
   O2 [extracellular] <-> O2 [periplasm]

120. O2 Transport (Diffusion), periplasmatic
   O2 [periplasm] <-> O2 [cytoplasm]

121. oxalate(2-) diffusion extracellular to periplasm
   oxalate(2-) [extracellular] <-> oxalate(2-) [periplasm]

122. Lead diffusion extracellular to periplasm
   Lead [extracellular] <-> Lead [periplasm]

123. Lead (Pb+2) ABC transporter, periplasmatic
   ATP [cytoplasm] + Water [cytoplasm] + Lead [cytoplasm] -> ADP [cytoplasm] + proton [cytoplasm] + Lead [periplasm] + hydrogenphosphate [cytoplasm]

124. L-phenylalanine diffusion extracellular to periplasm
   L-phenylalanine [extracellular] <-> L-phenylalanine [periplasm]

125. Pimelate diffusion extracellular to periplasm
   Pimelate [extracellular] <-> Pimelate [periplasm]

126. pimelate transport via diffusion, reversible, periplasmatic
   Pimelate [periplasm] <-> Pimelate [cytoplasm]

127. phosphate transport via ABC system, periplasmatic
   ATP [cytoplasm] + Water [cytoplasm] + hydrogenphosphate [periplasm] -> ADP [cytoplasm] + proton [cytoplasm] + 2 hydrogenphosphate [cytoplasm]

128. Transport of Orthophosphate, periplasmatic
   proton [periplasm] + hydrogenphosphate [periplasm] <-> proton [cytoplasm] + hydrogenphosphate [cytoplasm]

129. hydrogenphosphate diffusion extracellular to periplasm
   hydrogenphosphate [extracellular] <-> hydrogenphosphate [periplasm]

130. (R)-Pantothenate diffusion extracellular to periplasm
   (R)-Pantothenate [extracellular] <-> (R)-Pantothenate [periplasm]

131. Pantothenate sodium symporter, periplasmatic
   Sodium [periplasm] + (R)-Pantothenate [periplasm] -> Sodium [cytoplasm] + (R)-Pantothenate [cytoplasm]

132. Diphosphate exporter, periplasmatic
   Diphosphate [cytoplasm] -> Diphosphate [periplasm]

133. Diphosphate diffusion extracellular to periplasm
   Diphosphate [extracellular] <-> Diphosphate [periplasm]

134. L-proline diffusion extracellular to periplasm
   L-proline [extracellular] <-> L-proline [periplasm]

135. proline transporter, periplasmatic
   Sodium [periplasm] + L-proline [periplasm] <-> Sodium [cytoplasm] + L-proline [cytoplasm]

136. Pyridoxal diffusion extracellular to periplasm
   Pyridoxal [extracellular] <-> Pyridoxal [periplasm]

137. Transport of Pyridoxal , periplasmatic
   Pyridoxal [periplasm] <-> Pyridoxal [cytoplasm]

138. D-serine diffusion extracellular to periplasm
   D-serine [extracellular] <-> D-serine [periplasm]

139. d_Serine transport via proton symport, periplasmatic
   proton [periplasm] + D-serine [periplasm] <-> proton [cytoplasm] + D-serine [cytoplasm]

140. L-serine diffusion extracellular to periplasm
   L-serine [extracellular] <-> L-serine [periplasm]

141. L-serine reversible transport via proton symport, periplasmatic
   proton [periplasm] + L-serine [periplasm] <-> proton [cytoplasm] + L-serine [cytoplasm]

142. sulfate diffusion extracellular to periplasm
   sulfate [extracellular] <-> sulfate [periplasm]

143. sulfate transport in via proton symport, periplasmatic
   proton [periplasm] + sulfate [periplasm] <-> proton [cytoplasm] + sulfate [cytoplasm]

144. Taurine diffusion extracellular to periplasm
   Taurine [extracellular] <-> Taurine [periplasm]

145. taurine transport via ABC system, periplasmatic, EC 3.6.3.36
   ATP [cytoplasm] + Water [cytoplasm] + Taurine [periplasm] -> ADP [cytoplasm] + proton [cytoplasm] + hydrogenphosphate [cytoplasm] + Taurine [cytoplasm]

146. Urea diffusion extracellular to periplasm
   Urea [extracellular] <-> Urea [periplasm]

147. Urea Transport via Facilitate Diffusion, periplasmatic
   Urea [periplasm] <-> Urea [cytoplasm]

148. aldehydo-D-xylose diffusion extracellular to periplasm
   aldehydo-D-xylose [extracellular] <-> aldehydo-D-xylose [periplasm]

149. D-xylose transport via ABC system, periplasmatic
   ATP [cytoplasm] + Water [cytoplasm] + aldehydo-D-xylose [periplasm] -> ADP [cytoplasm] + proton [cytoplasm] + hydrogenphosphate [cytoplasm] + aldehydo-D-xylose [cytoplasm]

150. Zinc diffusion extracellular to periplasm
   Zinc [extracellular] <-> Zinc [periplasm]

151. zinc transport via ABC system, periplasmatic, EC 3.6.3.5
   ATP [cytoplasm] + Water [cytoplasm] + Zinc [periplasm] -> ADP [cytoplasm] + proton [cytoplasm] + hydrogenphosphate [cytoplasm] + Zinc [cytoplasm]